G2e3
Organism: Mus musculus (translated from human by orthology)
Evidence: text mining, prediction, high-throughput screens or automatic expansion of pathway diagrams; not curated as such by hand
Identifier: Q5RJY2
Protein name: G2/M phase-specific E3 ubiquitin-protein ligase

Text-mined or predicted regulation:
1. Transcription factors without a cited paper, each regulates transcription of G2e3: Cebpa, Ctcf, E2f1, E2f4, Ets1, Hnf4a, Prdm14, Stat1 [PAZAR, DoRothEA confidence D]; Foxa1 [ENCODE-proximal, PAZAR, DoRothEA confidence D]; Foxa2, Sin3a, Zfp110, Zfp369 [ENCODE-proximal]; Mbd1 [ReMap, DoRothEA confidence D]